A KEGG organism pathway
Organism: Talpa occidentalis (Iberian mole) (Eukaryotes > Animals > Mammals > Eulipotyphla)
Genes are placed on KEGG's reference pathway by orthology. The organism may not use every step.

Reaction sequence 1
Step 1: D-Fructose 6-phosphate => D-Glucosamine 6-phosphate. L-Glutamine + D-Fructose 6-phosphate <=> L-Glutamate + D-Glucosamine 6-phosphate (R00768, EC 2.6.1.16). Catalysed by glutamine---fructose-6-phosphate transaminase (isomerizing): GFPT1 (119259029), GFPT2 (119236620).
Step 2: D-Glucosamine 6-phosphate => N-Acetyl-D-glucosamine 6-phosphate. Acetyl-CoA + D-Glucosamine 6-phosphate <=> CoA + N-Acetyl-D-glucosamine 6-phosphate (R02058, EC 2.3.1.4). Catalysed by glucosamine-phosphate N-acetyltransferase: GNPNAT1 (119239097).
Step 3: N-Acetyl-D-glucosamine 6-phosphate <=> N-Acetyl-alpha-D-glucosamine 1-phosphate (R08193, EC 5.4.2.3). Catalysed by phosphoacetylglucosamine mutase: 119233604, PGM3 (119252656).
Step 4: N-Acetyl-alpha-D-glucosamine 1-phosphate => UDP-N-acetyl-alpha-D-glucosamine. UTP + N-Acetyl-alpha-D-glucosamine 1-phosphate <=> Diphosphate + UDP-N-acetyl-alpha-D-glucosamine (R00416, EC 2.7.7.23). Catalysed by UDP-N-acetylglucosamine/UDP-N-acetylgalactosamine diphosphorylase: UAP1L1 (119232214), UAP1 (119241343).

Reaction sequence 2
Step 1: alpha-D-Glucose => alpha-D-Glucose 6-phosphate. ATP + alpha-D-Glucose <=> ADP + alpha-D-Glucose 6-phosphate (R01786, EC 2.7.1.1, 2.7.1.2). Catalysed by hexokinase: HK1 (119234535), HKDC1 (119234296), HK2 (119259107), HK3 (119236182); glucokinase: GCK (119253142).
Step 2: alpha-D-Glucose 6-phosphate <=> D-Glucose 1-phosphate. D-Glucose 1-phosphate <=> alpha-D-Glucose 6-phosphate (R00959, EC 5.4.2.2). Catalysed by phosphoglucomutase: PGM1 (119235324); phosphoglucomutase / phosphopentomutase: PGM2 (119260621).
Step 3: D-Glucose 1-phosphate <=> UDP-glucose. UTP + D-Glucose 1-phosphate <=> Diphosphate + UDP-glucose (R00289, EC 2.7.7.9). Catalysed by UTP--glucose-1-phosphate uridylyltransferase: 119250708, UGP2 (119258994).

Reaction sequence 3
Step 1: D-Mannose => D-Mannose 6-phosphate. ATP + D-Mannose <=> ADP + D-Mannose 6-phosphate (R01326, EC 2.7.1.1). Catalysed by hexokinase: HK1, HKDC1, HK2, HK3.
Step 2: D-Mannose 6-phosphate <=> D-Mannose 1-phosphate (R01818, EC 5.4.2.8). Catalysed by phosphomannomutase: 119237840, PMM1 (119247213), PMM2 (119241946).
Step 3: D-Mannose 1-phosphate <=> GDP-mannose. GTP + D-Mannose 1-phosphate <=> Diphosphate + GDP-mannose (R00885, EC 2.7.7.13). Catalysed by mannose-1-phosphate guanylyltransferase: GMPPB (119260285), GMPPA (119256241).

Reaction sequence 4
Step 1: alpha-D-Galactose => alpha-D-Galactose 1-phosphate. ATP + alpha-D-Galactose <=> ADP + alpha-D-Galactose 1-phosphate (R01092, EC 2.7.1.6). Catalysed by galactokinase: GALK1 (119231694).
Step 2: alpha-D-Galactose 1-phosphate <=> UDP-alpha-D-galactose. UDP-glucose + alpha-D-Galactose 1-phosphate <=> D-Glucose 1-phosphate + UDP-alpha-D-galactose (R00955, EC 2.7.7.12). Catalysed by UDPglucose--hexose-1-phosphate uridylyltransferase: GALT (119230610).

Reaction sequence 5
Step 1: L-Fucose => L-Fucose 1-phosphate. ATP + L-Fucose <=> ADP + L-Fucose 1-phosphate (R03161, EC 2.7.1.52). Catalysed by fucokinase: FCSK (119249057).
Step 2: L-Fucose 1-phosphate <=> GDP-L-fucose. GTP + L-Fucose 1-phosphate <=> Diphosphate + GDP-L-fucose (R01951, EC 2.7.7.30). Catalysed by fucose-1-phosphate guanylyltransferase: FPGT (119235317).

Reaction sequence 6 (genes listed for only part of it)
Step 1: UDP-glucose => UDP-glucuronate. UDP-glucose + H2O + 2 NAD+ <=> UDP-glucuronate + 2 NADH + 2 H+ (R00286, EC 1.1.1.22). Catalysed by UDPglucose 6-dehydrogenase: UGDH (119260724).
Step 2: UDP-glucuronate => UDP-D-xylose. UDP-glucuronate <=> UDP-D-xylose + CO2 (R01384, EC 4.1.1.35). Catalysed by UDP-glucuronate decarboxylase: UXS1 (119259293).
Step 3: UDP-D-xylose <=> UDP-L-arabinose. Reaction R01473. No gene is listed for this step.

Further reactions
N-Acetyl-alpha-D-galactosamine 1-phosphate <=> UDP-N-acetyl-D-galactosamine. UTP + N-Acetyl-alpha-D-galactosamine 1-phosphate <=> Diphosphate + UDP-N-acetyl-D-galactosamine (R10183, EC 2.7.7.83). Catalysed by UDP-N-acetylglucosamine/UDP-N-acetylgalactosamine diphosphorylase: UAP1L1, UAP1.
N-Acetyl-D-glucosamine => N-Acetyl-D-glucosamine 6-phosphate. ATP + N-Acetyl-D-glucosamine <=> ADP + N-Acetyl-D-glucosamine 6-phosphate (R01201, EC 2.7.1.59). Catalysed by N-acetylglucosamine kinase: NAGK (119259054).
D-Fructose 6-phosphate <=> D-Mannose 6-phosphate. D-Mannose 6-phosphate <=> D-Fructose 6-phosphate (R00772, EC 5.3.1.8). Catalysed by mannose-6-phosphate isomerase: MPI (119238413).
UDP-glucose <=> UDP-alpha-D-galactose (R00291, EC 5.1.3.2). Catalysed by UDP-glucose 4-epimerase: GALE (119235438).
D-Glucosamine 6-phosphate => D-Fructose 6-phosphate. D-Glucosamine 6-phosphate + H2O <=> D-Fructose 6-phosphate + Ammonia (R00765, EC 3.5.99.6). Catalysed by glucosamine-6-phosphate deaminase: GNPDA1 (119243335), GNPDA2 (119261418).
Chitin => N-Acetyl-D-glucosamine. Chitin + H2O <=> N-Acetyl-D-glucosamine + Chitin (R01206, EC 3.2.1.14). Catalysed by chitinase: 119235354.
N-Acetyl-D-glucosamine <=> N-Acetyl-D-mannosamine (R01207, EC 5.1.3.8). Catalysed by N-acylglucosamine 2-epimerase: RENBP (119245800).
N-Acetyl-D-mannosamine => N-Acetyl-D-mannosamine 6-phosphate. ATP + N-Acetyl-D-mannosamine <=> ADP + N-Acetyl-D-mannosamine 6-phosphate (R02705, EC 2.7.1.60). Catalysed by bifunctional UDP-N-acetylglucosamine 2-epimerase / N-acetylmannosamine kinase: GNE (119232808).
N-Acetyl-D-glucosamine 6-phosphate => D-Glucosamine 6-phosphate. N-Acetyl-D-glucosamine 6-phosphate + H2O <=> D-Glucosamine 6-phosphate + Acetate (R02059, EC 3.5.1.25). Catalysed by N-acetylglucosamine-6-phosphate deacetylase: AMDHD2 (119242013).
D-Glucosamine => D-Glucosamine 6-phosphate. ATP + D-Glucosamine <=> ADP + D-Glucosamine 6-phosphate (R01961, EC 2.7.1.1). Catalysed by hexokinase: HK1, HKDC1, HK2, HK3.
Chitin => Chitobiose. Chitin + H2O <=> Chitobiose + Chitin (R02334, EC 3.2.1.14). Catalysed by chitinase: 119235354.
Chitobiose => N-Acetyl-D-glucosamine. Chitobiose + H2O <=> 2 N-Acetyl-D-glucosamine (R00022, EC 3.2.1.52). Catalysed by hexosaminidase: HEXB (119260691), HEXA (119238815).
alpha-D-Glucose 6-phosphate <=> beta-D-Fructose 6-phosphate (R02740, EC 5.3.1.9). Catalysed by glucose-6-phosphate isomerase: 119257451, GPI (119249277).
alpha-D-Glucose 6-phosphate <=> D-Fructose 6-phosphate (R13199, EC 5.3.1.9). Catalysed by glucose-6-phosphate isomerase: 119257451, GPI.
GDP-L-fucose <=> GDP-4-dehydro-6-deoxy-D-mannose. GDP-L-fucose + NADP+ <=> GDP-4-dehydro-6-deoxy-D-mannose + NADPH + H+ (R05692, EC 1.1.1.271). Catalysed by GDP-L-fucose synthase: GFUS (119232705).
D-Fructose => D-Fructose 6-phosphate. ATP + D-Fructose <=> ADP + D-Fructose 6-phosphate (R00760, EC 2.7.1.1). Catalysed by hexokinase: HK1, HKDC1, HK2, HK3.
N-Acetyl-D-galactosamine => N-Acetyl-alpha-D-galactosamine 1-phosphate. N-Acetyl-D-galactosamine + ATP <=> N-Acetyl-alpha-D-galactosamine 1-phosphate + ADP (R08967, EC 2.7.1.157). Catalysed by N-acetylgalactosamine kinase: GALK2 (119238603).

Other genes on the map
NANS (119231857): sialic acid synthase [K05304; EC 2.5.1.56, 2.5.1.57, 2.5.1.132]
NANP (119231784): N-acylneuraminate-9-phosphatase [K01097; EC 3.1.3.29]
NPL (119241202): N-acetylneuraminate lyase isoform X1 [K01639; EC 4.1.3.3]
CMAS (119247641): N-acylneuraminate cytidylyltransferase [K21749; EC 2.7.7.43, 2.7.7.92]
119253514: cytidine monophosphate-N-acetylneuraminic acid hydroxylase-like [K08080; EC 1.14.18.2]
119234443: NADH-cytochrome b5 reductase 1 [K00326; EC 1.6.2.2]
CYB5R5 (119236292): NADH-cytochrome b5 reductase-like isoform X1 [K00326; EC 1.6.2.2]
119252662: cytochrome b5 reductase 4 isoform X1 [K00326; EC 1.6.2.2]
119247182: NADH-cytochrome b5 reductase 3 isoform X1 [K00326; EC 1.6.2.2]
119255524: NADH-cytochrome b5 reductase 2 isoform X1 [K00326; EC 1.6.2.2]
GMDS (119251888): GDP-mannose 4,6 dehydratase [K01711; EC 4.2.1.47]

Compounds on the reference map, across all species
UDP-glucose; D-Glucose; UDP-N-acetyl-alpha-D-glucosamine; UDP-alpha-D-galactose; D-Fructose 6-phosphate; D-Fructose; GDP-mannose; D-Glucose 1-phosphate; CMP-N-acetylneuraminate; N-Acetyl-D-glucosamine; D-Mannose; UDP-glucuronate; D-Xylose; UDP-D-xylose; D-Glucuronate; UDP-N-acetyl-D-galactosamine; D-Arabinose; L-Arabinose; alpha-D-Glucose; N-Acetylneuraminate; D-Mannose 6-phosphate; GDP-L-fucose; D-Glucosamine; D-Galacturonate; D-Glucosamine 6-phosphate; N-Acetyl-D-glucosamine 6-phosphate; GDP-glucose; alpha-D-Galactose 1-phosphate; Chitin; ADP-glucose; CDP-glucose; UDP-D-galacturonate; D-Mannose 1-phosphate; N-Acetyl-D-mannosamine; alpha-D-Glucose 6-phosphate; Pectin; Chitosan; UDP-L-arabinose; GDP-D-mannuronate; alpha-D-Galactose; Ferricytochrome b5; Ferrocytochrome b5; L-Fucose; UDP-N-acetylmuramate; N-Acetyl-D-galactosamine; UDP-N-acetyl-D-mannosamine; CDP-4-dehydro-6-deoxy-D-glucose; GDP-4-dehydro-6-deoxy-D-mannose; UDP-apiose; Chitobiose; CDP-abequose; UDP-L-rhamnose; GDP-L-galactose; 1,4-beta-D-Xylan; Arabinan; N-Acetylmuramate; GDP-6-deoxy-D-talose; L-Fucose 1-phosphate; GDP-6-deoxy-D-mannose; N-Glycoloyl-neuraminate; CDP-3,6-dideoxy-D-glucose; CDP-3,6-dideoxy-D-mannose; CMP-N-glycoloylneuraminate; UDP-alpha-D-galactofuranose; beta-L-Arabinose 1-phosphate; 1-Phospho-alpha-D-galacturonate; UDP-4-dehydro-6-deoxy-D-glucose; N-Acetyl-D-mannosamine 6-phosphate; CDP-4-dehydro-3,6-dideoxy-D-glucose; N-Acetyl-alpha-D-glucosamine 1-phosphate; UDP-N-acetyl-2-amino-2-deoxy-D-glucuronate; UDP-2-acetamido-4-dehydro-2,6-dideoxyglucose; UDP-2-acetamido-4-amino-2,4,6-trideoxy-alpha-D-glucose; UDP-N-acetyl-3-(1-carboxyvinyl)-D-glucosamine; D-Glucuronate 1-phosphate; D-Glucosaminide; alpha-D-Glucosamine 1-phosphate; UDP-N-acetyl-D-mannosaminouronate; N-Acetylneuraminate 9-phosphate; D-Galactosamine 6-phosphate; UDP-6-sulfoquinovose; UDP-N-acetyl-D-galactosaminuronic acid; GDP-L-gulose; UDP-L-Ara4N; UDP-L-Ara4FN; UDP-L-Ara4O; Undecaprenyl phosphate alpha-L-Ara4FN; Undecaprenyl phosphate alpha-L-Ara4N; alpha-D-Arabinopyranose 1-phosphate; N-Acetylmuramic acid 6-phosphate; GDP-D-arabinopyranose; CDP-4-dehydro-3,6-dideoxy-D-glucose epimer; CDP-ascarylose; UDP-4-keto-rhamnose; N-Acetyl-alpha-D-galactosamine 1-phosphate; UDP-L-arabinofuranose; UDP-2,3-diacetamido-2,3-dideoxy-alpha-D-glucuronate; UDP-2,3-diacetamido-2,3-dideoxy-alpha-D-mannuronate; 1,6-Anhydro-N-acetyl-beta-muramate; UDP-2-acetamido-2,6-dideoxy-beta-L-arabino-hexos-4-ulose; UDP-4-amino-4,6-dideoxy-N-acetyl-beta-L-altrosamine; UDP-2,4-bis(acetamido)-2,4,6-trideoxy-beta-L-altropyranose; 2,4-Bis(acetamido)-2,4,6-trideoxy-beta-L-altropyranose; Pseudaminic acid; CMP-pseudaminic acid; UDP-N,N'-diacetylbacillosamine; UDP-2-acetamido-3-amino-2,3-dideoxy-alpha-D-glucuronate; UDP-2-acetamido-2-deoxy-alpha-D-ribo-hex-3-uluronate; N,N'-Diacetyllegionaminate; CMP-N,N'-diacetyllegionaminate; 2,4-Diacetamido-2,4,6-trideoxy-D-mannopyranose; GDP-4-amino-4,6-dideoxy-alpha-D-mannose; GDP-4-acetamido-4,6-dideoxy-alpha-D-mannose; 3-Deoxy-D-glycero-D-galacto-non-2-ulopyranosonate; N-Acetylmuramic acid alpha-1-phosphate; 3-Deoxy-D-glycero-D-galacto-non-2-ulopyranosonate 9-phosphate; CMP-3-deoxy-D-glycero-D-galacto-non-2-ulopyranosonate; alpha-D-Galactosamine 1-phosphate; UDP-N-acetyl-alpha-D-xylosamine

Name of this pathway: Amino sugar and nucleotide sugar metabolism - Talpa occidentalis (Iberian mole)
KEGG pathway tod00520
Class: Metabolism > Carbohydrate metabolism

Modules complete in this genome
UDP-Glc biosynthesis, Glc => UDP-Glc (M00549)
UDP-Gal biosynthesis, Gal => UDP-Gal (M00554)
UDP-GlcNAc biosynthesis, eukaryotes, Fru-6P => UDP-GlcNAc (M00892)
UDP-GlcNAc biosynthesis, GlcNAc => UDP-GlcNAc (M01003)
GDP-Man biosynthesis, Man => GDP-Man (M01015)
GDP-L-Fuc biosynthesis, L-Fuc => GDP-L-Fuc (M01001)
GDP-Man biosynthesis, Fru-6P => GDP-Man (M01000)

Related pathways
Glycolysis / Gluconeogenesis; Pentose and glucuronate interconversions; Fructose and mannose metabolism; Galactose metabolism; Ascorbate and aldarate metabolism; Starch and sucrose metabolism; N-Glycan biosynthesis; Neomycin, kanamycin and gentamicin biosynthesis
